MapMan bin: Multi-process regulation > phosphatidylinositol and inositol phosphate system > biosynthesis
Species: Asparagus officinalis
Database: MapMan bin assignment (PLAZA 5.0)
Identifier: 27.5.1
Parent bin: Multi-process regulation > phosphatidylinositol and inositol phosphate system
Child terms with annotated genes: Multi-process regulation > phosphatidylinositol and inositol phosphate system > biosynthesis > phosphatidylinositol synthase (PIS) (2); Multi-process regulation > phosphatidylinositol and inositol phosphate system > biosynthesis > lyso-phosphatidylinositol acyltransferase (LPIAT) (2); Multi-process regulation > phosphatidylinositol and inositol phosphate system > biosynthesis > myo-inositol-1-phosphate synthase (MIPS) (1); Multi-process regulation > phosphatidylinositol and inositol phosphate system > biosynthesis > phosphatidylinositol kinase activities (26); Multi-process regulation > phosphatidylinositol and inositol phosphate system > biosynthesis > inositol phosphate kinase activities (7)

Multi-process regulation > phosphatidylinositol and inositol phosphate system > biosynthesis > phosphatidylinositol synthase (PIS) (2):
evm.TU.AsparagusV1_03.2394.V1.1 evm.TU.AsparagusV1_08.1440.V1.1

Multi-process regulation > phosphatidylinositol and inositol phosphate system > biosynthesis > lyso-phosphatidylinositol acyltransferase (LPIAT) (2):
evm.TU.AsparagusV1_08.3554.V1.1, evm.TU.AsparagusV1_Unassigned.788.V1.1

Multi-process regulation > phosphatidylinositol and inositol phosphate system > biosynthesis > myo-inositol-1-phosphate synthase (MIPS) (1):
- evm.TU.AsparagusV1_03.1780.V1.1

Multi-process regulation > phosphatidylinositol and inositol phosphate system > biosynthesis > phosphatidylinositol kinase activities (26):
evm.TU.AsparagusV1_01.1432.V1.1 evm.TU.AsparagusV1_01.500.V1.1 evm.TU.AsparagusV1_01.570.V1.1 evm.TU.AsparagusV1_02.1857.V1.1 evm.TU.AsparagusV1_02.473.V1.1 evm.TU.AsparagusV1_03.1391.V1.1 evm.TU.AsparagusV1_03.1434.V1.1 evm.TU.AsparagusV1_03.1563.V1.1 evm.TU.AsparagusV1_03.1619.V1.1 evm.TU.AsparagusV1_04.2711.V1.1 evm.TU.AsparagusV1_04.3026.V1.1 evm.TU.AsparagusV1_04.340.V1.1 evm.TU.AsparagusV1_04.353.V1.1 evm.TU.AsparagusV1_05.2236.V1.1 evm.TU.AsparagusV1_06.341.V1.1 evm.TU.AsparagusV1_06.509.V1.1 evm.TU.AsparagusV1_06.632.V1.1 evm.TU.AsparagusV1_07.1650.V1.1 evm.TU.AsparagusV1_07.1768.V1.1 evm.TU.AsparagusV1_07.3703.V1.1 evm.TU.AsparagusV1_07.3743.V1.1 evm.TU.AsparagusV1_08.2703.V1.1 evm.TU.AsparagusV1_08.2890.V1.1 evm.TU.AsparagusV1_09.258.V1.1 evm.TU.AsparagusV1_09.692.V1.1
evm.TU.AsparagusV1_10.1840.V1.1

Multi-process regulation > phosphatidylinositol and inositol phosphate system > biosynthesis > inositol phosphate kinase activities (7):
- evm.TU.AsparagusV1_10.112.V1.1
- evm.TU.AsparagusV1_08.146.V1.1
- evm.TU.AsparagusV1_05.1012.V1.1
- evm.TU.AsparagusV1_03.1514.V1.1
- evm.TU.AsparagusV1_03.2441.V1.1
- evm.TU.AsparagusV1_02.1101.V1.1
- evm.TU.AsparagusV1_07.3578.V1.1
